Nitrate reduction (denitrification) in Rhizobium etli CFN 42

Class: Nitrogen metabolism. Proteins placed by automatic annotation (unreviewed entries).

Sub-pathway: dinitrogen from nitrate
Step 2 of 4: nitrite reductase (NO-forming) (EC 1.7.2.1). Genes: nirK (RHE_PF00525, Q2JYC2)
  nitric oxide + Fe(III)-[cytochrome c] + H2O = Fe(II)-[cytochrome c] + nitrite + 2 H(+) [RHEA:15233]
